Chorismate biosynthesis in Woeseia oceani

Class: Metabolic intermediate biosynthesis. Proteins placed by automatic annotation (unreviewed entries).

Sub-pathway: chorismate from D-erythrose 4-phosphate and phosphoenolpyruvate
Step 2 of 7: 3-dehydroquinate synthase (EC 4.2.3.4). Genes: aroB (BA177_17875, A0A193LK42)
  7-phospho-2-dehydro-3-deoxy-D-arabino-heptonate = 3-dehydroquinate + phosphate [RHEA:21968]
Step 3 of 7: 3-dehydroquinate dehydratase (EC 4.2.1.10). Genes: aroQ (BA177_14800, A0A193LIG0)
  3-dehydroquinate = 3-dehydroshikimate + H2O [RHEA:21096]
Step 4 of 7: shikimate dehydrogenase (NADP(+)) (EC 1.1.1.25). Genes: aroE (BA177_00410, A0A193LBV4)
  shikimate + NADP(+) = 3-dehydroshikimate + NADPH + H(+) [RHEA:17737]
Step 5 of 7: shikimate kinase (EC 2.7.1.71). Genes: aroK (BA177_17880, A0A193LJX5)
  shikimate + ATP = 3-phosphoshikimate + ADP + H(+) [RHEA:13121]
Step 6 of 7: 3-phosphoshikimate 1-carboxyvinyltransferase (EC 2.5.1.19). Genes: aroA (BA177_09855, A0A193LG73)
  3-phosphoshikimate + phosphoenolpyruvate = 5-O-(1-carboxyvinyl)-3-phosphoshikimate + phosphate [RHEA:21256]
Step 7 of 7: chorismate synthase (EC 4.2.3.5). Genes: aroC (BA177_06435, A0A193LEF7)
  5-O-(1-carboxyvinyl)-3-phosphoshikimate = chorismate + phosphate [RHEA:21020]
